A KEGG organism pathway
Organism: Trachemys scripta elegans (red-eared slider) (Eukaryotes > Animals > Reptiles > Testudines)
The steps and any description are KEGG's general ones. This genome's genes are matched to them by orthology.

Reactions:
- Phosphatidylcholine <=> Arachidonate. Phosphatidylcholine + H2O <=> 1-Acyl-sn-glycero-3-phosphocholine + Arachidonate (R01317, EC 3.1.1.4). Catalysed by secretory phospholipase A2: PROCA1 (117867298), 117868003, 117868036, 117868037, 117868069, 117873107, PLA2G12B (117880126), PLA2G10 (117884013), 117887026, PLA2G1B (117888080), PLA2G3 (117888347); phospholipase B1, membrane-associated: PLB1 (117874544); cytosolic phospholipase A2: 117870301, 117876138, 117876140, 117876435, 117876466, 117876480, 117876773, 117877180, 117877371, PLA2G4A (117881822), 117885909, 117886015, 117886016, 117886341; calcium-independent phospholipase A2: PLA2G6 (117880458); HRAS-like suppressor 3: 117870768, 117880007, 117880008, 117880705, 117880937, 117881009.
- Arachidonate => Prostaglandin G2. Arachidonate + 2 Oxygen <=> Prostaglandin G2 (R01590, EC 1.14.99.1). Catalysed by prostaglandin-endoperoxide synthase 1: PTGS1 (117889536); prostaglandin-endoperoxide synthase 2: PTGS2 (117882058).
- Prostaglandin G2 => Prostaglandin H2. Prostaglandin H2 + Acceptor + H2O <=> Prostaglandin G2 + Reduced acceptor (R00073, EC 1.14.99.1). Catalysed by prostaglandin-endoperoxide synthase 1: PTGS1; prostaglandin-endoperoxide synthase 2: PTGS2.
- Prostaglandin F2alpha => 15-Keto-prostaglandin F2alpha. Prostaglandin F2alpha + NAD+ <=> 15-Keto-prostaglandin F2alpha + NADH + H+ (R02683, EC 1.1.1.141). Catalysed by 15-hydroxyprostaglandin dehydrogenase (NAD): HPGD (117877701).
- Prostaglandin H2 <=> Prostaglandin E2 (R02265, EC 5.3.99.3). Catalysed by microsomal prostaglandin-E synthase 2: PTGES2 (117867132); microsomal prostaglandin-E synthase 1: PTGES (117889544).
- Prostaglandin E2 => (5Z,13E)-11alpha-Hydroxy-9,15-dioxoprost-5,13-dienoate. Prostaglandin E2 + NAD+ <=> (5Z,13E)-11alpha-Hydroxy-9,15-dioxoprost-5,13-dienoate + NADH + H+ (R02580, EC 1.1.1.141). Catalysed by 15-hydroxyprostaglandin dehydrogenase (NAD): HPGD.
- (5Z,13E)-11alpha-Hydroxy-9,15-dioxoprost-5,13-dienoate => (5Z)-11alpha-Hydroxy-9,15-dioxoprostanoate. (5Z)-11alpha-Hydroxy-9,15-dioxoprostanoate + NAD+ <=> (5Z,13E)-11alpha-Hydroxy-9,15-dioxoprost-5,13-dienoate + NADH + H+ (R04556, EC 1.3.1.48). Catalysed by prostaglandin reductase 3: PTGR3 (117873294); prostaglandin reductase 1: PTGR1 (117879052); prostaglandin reductase 2: PTGR2 (117876801).
- (5Z,13E)-11alpha-Hydroxy-9,15-dioxoprost-5,13-dienoate => (5Z)-11alpha-Hydroxy-9,15-dioxoprostanoate. (5Z)-11alpha-Hydroxy-9,15-dioxoprostanoate + NADP+ <=> (5Z,13E)-11alpha-Hydroxy-9,15-dioxoprost-5,13-dienoate + NADPH + H+ (R04557, EC 1.3.1.48). Catalysed by prostaglandin reductase 3: PTGR3; prostaglandin reductase 1: PTGR1; prostaglandin reductase 2: PTGR2.
- Prostaglandin E2 => Prostaglandin F2alpha. Prostaglandin F2alpha + NADP+ <=> Prostaglandin E2 + NADPH + H+ (R02581, EC 1.1.1.184, 1.1.1.189). Catalysed by carbonyl reductase 1: 117867478.
- Prostaglandin H2 <=> Prostaglandin D2 (R02266, EC 5.3.99.2). Catalysed by prostaglandin-H2 D-isomerase: 117867186; prostaglandin-H2 D-isomerase / glutathione transferase: HPGDS (117877704).
- Prostaglandin D2 => 11-epi-Prostaglandin F2alpha. 11-epi-Prostaglandin F2alpha + NADP+ <=> Prostaglandin D2 + H+ + NADPH (R02799, EC 1.1.1.188). Catalysed by aldo-keto reductase family 1 member C3: 117882842.
- Prostaglandin H2 <=> Prostaglandin I2 (R02267, EC 5.3.99.4). Catalysed by prostacyclin synthase: PTGIS (117885954).
- Prostaglandin H2 <=> Thromboxane A2 (R02268, EC 5.3.99.5). Catalysed by thromboxane-A synthase: TBXAS1 (117881553).
- Prostaglandin H2 => Prostaglandin F2alpha. Thioredoxin + Prostaglandin H2 <=> Thioredoxin disulfide + Prostaglandin F2alpha (R09506, EC 1.11.1.20). Catalysed by prostamide/prostaglandin F2alpha synthase: PRXL2B (117867831).
- 15(S)-HPETE => (15S)-15-Hydroxy-5,8,11-cis-13-trans-eicosatetraenoate. 2 Glutathione + 15(S)-HPETE <=> Glutathione disulfide + (15S)-15-Hydroxy-5,8,11-cis-13-trans-eicosatetraenoate + H2O (R07035, EC 1.11.1.12). Catalysed by phospholipid-hydroperoxide glutathione peroxidase: GPX4 (117869003).
- 15(S)-HPETE <=> 15H-11,12-EETA (R07042, EC 1.14.14.1). Catalysed by cytochrome P450 family 2 subfamily C: 117887460, 117888580, 117888938; cytochrome P450 family 2 subfamily J: 117882110.
- 15H-11,12-EETA => 11,12,15-THETA. 15H-11,12-EETA + H2O <=> 11,12,15-THETA (R07044, EC 1.14.14.1). Catalysed by cytochrome P450 family 2 subfamily J: 117882110.
- 15(S)-HPETE <=> 11H-14,15-EETA (R07043, EC 1.14.14.1). Catalysed by cytochrome P450 family 2 subfamily C: 117887460, 117888580, 117888938; cytochrome P450 family 2 subfamily J: 117882110.
- 11H-14,15-EETA => 11,14,15-THETA. 11H-14,15-EETA + H2O <=> 11,14,15-THETA (R07045, EC 1.14.14.1). Catalysed by cytochrome P450 family 2 subfamily J: 117882110.
- Arachidonate => 5(S)-HPETE. Arachidonate + Oxygen <=> 5(S)-HPETE (R01595, EC 1.13.11.34). Catalysed by arachidonate 5-lipoxygenase: ALOX5 (117880642).
- 5(S)-HPETE => Leukotriene A4. 5(S)-HPETE <=> Leukotriene A4 + H2O (R03058, EC 1.13.11.34). Catalysed by arachidonate 5-lipoxygenase: ALOX5.
- Leukotriene A4 => Leukotriene B4. Leukotriene A4 + H2O <=> Leukotriene B4 (R03057, EC 3.3.2.6). Catalysed by leukotriene-A4 hydrolase: LTA4H (117878754).
- Leukotriene B4 => 12-Keto-leukotriene B4. Leukotriene B4 + NAD+ <=> 12-Keto-leukotriene B4 + H+ + NADH (R03863, EC 1.3.1.48). Catalysed by prostaglandin reductase 3: PTGR3; prostaglandin reductase 1: PTGR1; prostaglandin reductase 2: PTGR2.
- Leukotriene B4 => 12-Keto-leukotriene B4. Leukotriene B4 + NADP+ <=> 12-Keto-leukotriene B4 + H+ + NADPH (R03864, EC 1.3.1.48). Catalysed by prostaglandin reductase 3: PTGR3; prostaglandin reductase 1: PTGR1; prostaglandin reductase 2: PTGR2.
- Leukotriene A4 => Leukotriene C4. Leukotriene A4 + Glutathione <=> Leukotriene C4 (R03059, EC 4.4.1.20). Catalysed by leukotriene-C4 synthase: 117882073, 117882245.
- Leukotriene C4 => Leukotriene D4. Leukotriene C4 + H2O <=> Leukotriene D4 + L-Glutamate (R09875, EC 3.4.19.14). Catalysed by gamma-glutamyltranspeptidase / glutathione hydrolase / leukotriene-C4 hydrolase: GGT5 (117888127), GGT1 (117888282).
- 5(S)-HPETE => 5(S)-HETE. 2 Glutathione + 5(S)-HPETE <=> Glutathione disulfide + 5(S)-HETE + H2O (R07034, EC 1.11.1.12). Catalysed by phospholipid-hydroperoxide glutathione peroxidase: GPX4.
- 12(S)-HPETE <=> Hepoxilin A3 (R07039, EC 5.4.4.7). Catalysed by hydroperoxy icosatetraenoate dehydratase/isomerase: 117869933, 117869934, 117869955, 117870000, 117870107.
- 12(S)-HPETE <=> Hepoxilin B3 (R07040, EC 5.4.4.7). Catalysed by hydroperoxy icosatetraenoate dehydratase/isomerase: 117869933, 117869934, 117869955, 117870000, 117870107.
- 12(S)-HPETE => 12(S)-HETE. 2 Glutathione + 12(S)-HPETE <=> Glutathione disulfide + 12(S)-HETE + H2O (R13043, EC 1.11.1.12). Catalysed by phospholipid-hydroperoxide glutathione peroxidase: GPX4.
- 12(S)-HPETE => 12-OxoETE. 12(S)-HPETE <=> 12-OxoETE + H2O (R13045, EC 4.2.1.152). Catalysed by hydroperoxy icosatetraenoate dehydratase/isomerase: 117869933, 117869934, 117869955, 117870000, 117870107.
- Arachidonate => 12(R)-HPETE. Arachidonate + Oxygen <=> 12(R)-HPETE (R07038, EC 1.13.11.-). Catalysed by arachidonate 12-lipoxygenase (R-type): 117869932.
- 12(R)-HPETE => 12-OxoETE. 12(R)-HPETE <=> 12-OxoETE + H2O (R13044, EC 4.2.1.152). Catalysed by hydroperoxy icosatetraenoate dehydratase/isomerase: 117869933, 117869934, 117869955, 117870000, 117870107.
- Arachidonate => 20-HETE. Arachidonate + [Reduced NADPH---hemoprotein reductase] + Oxygen <=> 20-HETE + [Oxidized NADPH---hemoprotein reductase] + H2O (R07041, EC 1.14.14.80). Catalysed by long-chain fatty acid omega-monooxygenase: 117878333.
- Arachidonate => 19(S)-HETE. Arachidonate + [Reduced NADPH---hemoprotein reductase] + Oxygen <=> 19(S)-HETE + [Oxidized NADPH---hemoprotein reductase] + H2O (R07046, EC 1.14.14.1, 1.14.14.80). Catalysed by cytochrome P450 family 2 subfamily J: 117882110; long-chain fatty acid omega-monooxygenase: 117878333.
- Arachidonate => 14,15-EET. Arachidonate + Oxygen + NADPH + H+ <=> 14,15-EET + NADP+ + H2O (R07048, EC 1.14.14.1). Catalysed by cytochrome P450 family 2 subfamily C: 117887460, 117888580, 117888938; cytochrome P450 family 2 subfamily J: 117882110.
- Arachidonate => 11,12-EET. Arachidonate + Oxygen + NADPH + H+ <=> 11,12-EET + NADP+ + H2O (R07050, EC 1.14.14.1). Catalysed by cytochrome P450 family 2 subfamily C: 117887460, 117888580, 117888938; cytochrome P450 family 2 subfamily J: 117882110.
- Arachidonate => 8,9-EET. Arachidonate + Oxygen + NADPH + H+ <=> 8,9-EET + NADP+ + H2O (R07051, EC 1.14.14.1). Catalysed by cytochrome P450 family 2 subfamily C: 117887460, 117888580, 117888938; cytochrome P450 family 2 subfamily J: 117882110.
- Arachidonate => 5,6-EET. Arachidonate + Oxygen + NADPH + H+ <=> 5,6-EET + NADP+ + H2O (R07052, EC 1.14.14.1). Catalysed by cytochrome P450 family 2 subfamily C: 117887460, 117888580, 117888938; cytochrome P450 family 2 subfamily J: 117882110.
- Arachidonate => 16(R)-HETE. Arachidonate + Oxygen + NADPH + H+ <=> 16(R)-HETE + NADP+ + H2O (R07054, EC 1.14.14.1). Catalysed by cytochrome P450 family 2 subfamily C: 117887460, 117888580, 117888938.

Name of this pathway: Arachidonic acid metabolism - Trachemys scripta elegans (red-eared slider)
KEGG pathway tst00590
Class: Metabolism > Lipid metabolism
